Tricarboxylic acid cycle in Alloacidobacterium dinghuense

Class: Carbohydrate metabolism. Proteins placed by automatic annotation (unreviewed entries).

Sub-pathway: (S)-malate from fumarate
Step 1 of 1: fumarate hydratase (EC 4.2.1.2). Genes: fumC (H7849_06155, A0A7G8BLV7)
  (S)-malate = fumarate + H2O [RHEA:12460]

Sub-pathway: isocitrate from oxaloacetate
Step 1 of 2: citrate synthase (unknown stereospecificity) (EC 2.3.3.16); citrate (Si)-synthase (EC 2.3.3.1). Genes: H7849_04985 (A0A7G8BL98)
  oxaloacetate + acetyl-CoA + H2O = citrate + CoA + H(+) [RHEA:16845]
Step 2 of 2: aconitate hydratase (EC 4.2.1.3). Genes: acnA (H7849_18205, A0A7G8BEQ4)
  citrate = D-threo-isocitrate [RHEA:10336]

Sub-pathway: succinate from succinyl-CoA (ligase route)
Step 1 of 1: succinate--CoA ligase (ADP-forming) (EC 6.2.1.5); succinate--CoA ligase (GDP-forming) (EC 6.2.1.4). Genes: sucC (H7849_24480, A0A7G8BHU4), sucD (H7849_24485, A0A7G8BHU5)
  succinate + ATP + CoA = succinyl-CoA + ADP + phosphate [RHEA:17661]
  GTP + succinate + CoA = succinyl-CoA + GDP + phosphate [RHEA:22120]
